Nucleotide Metabolism in Clostridium amylolyticum DSM 21864
Subsystem of EMBL GEMs Clostridium amylolyticum DSM 21864, a genome-scale metabolic model of Clostridium amylolyticum DSM 21864. It holds 3 reactions and 3 genes.
The model file names no subsystems; reactions are grouped by the subsystem or pathway that their identifiers have in BiGG, VMH, KEGG or MetaCyc, so a group may be only a fragment of its pathway.

- AMP + Inorganic triphosphate <-> ADP + Diphosphate in the cytosol. Adenylate kinase (Inorganic triphosphate) (EC 2.7.4.3), encoded by WP_073008903.1.
- ATP + Ammonium + UTP -> ADP + CTP + 2 H+ + Phosphate in the cytosol. CTP synthase  NH3 (EC 6.3.4.2), encoded by WP_073003769.1.
- H+ + H2O + 5-Methylcytosine <-> Ammonium + Thymine in the cytosol. 5-Methylcytosine aminohydrolase (EC 3.5.4.1), encoded by WP_073012497.1.

Genes: WP_073008903.1, WP_073003769.1, WP_073012497.1